zeaxanthin biosynthesis

Organism: Arabidopsis thaliana Ler
Source: LerCyc enzyme list, placed on PMN pathways by enzyme name (computationally predicted pathway/genome database)

Steps:
1. β-carotene + dioxygen + 2 reduced ferredoxin [iron-sulfur] cluster + 2 H+ => β-cryptoxanthin + H2O + 2 oxidized ferredoxin [iron-sulfur] cluster (EC 1.14.99.-; RXN-8025)
   enzyme: Beta-carotene 3-hydroxylase, encoded by GENE-AXX17_AT4G29650, GENE-AXX17_AT5G51460, GENE-AXX17_AT4G29640
2. β-cryptoxanthin + dioxygen + 2 reduced ferredoxin [iron-sulfur] cluster + 2 H+ => zeaxanthin + H2O + 2 oxidized ferredoxin [iron-sulfur] cluster (EC 1.14.99.-; RXN-8026)
   no enzyme is linked to this step in the database

Genes (3): GENE-AXX17_AT4G29650, GENE-AXX17_AT5G51460, GENE-AXX17_AT4G29640

Identifier: PWY-5944
Pathway class: C40 Carotenoid Biosynthesis
Part of: superpathway of carotenoid biosynthesis in plants
Linked pathways: β-carotene -> β-carotene biosynthesis
Evidence in the reference record: computational

Summary (from the reference record of this pathway):
General information: Carotenoids with cyclic ends are integral constituents of plants, algae and cyanobacteria photosynthetic reaction centers. Animals, including humans, cannot synthesize carotenoids, although they are an essential source of retinoids and vitamin A. These isoprenoids pigments are lipid-soluble and are involved in a variety of functions including: protection against photooxidative stress through energy-dissipation of excess light absorbed by the antenna pigments; light-harvest for photosynthesis; the prominent lutein, as well as zeaxanthin, are involved in the reduction of cataract and macular degeneration; others are exploited as coloring agents in flowers and fruits to attract pollinators (and in industry as food colorant) and agents of seed dispersal; finally they are precursors for the plant growth hormone abscisic acid and vitamin A (for a succinct review of the applications of carotenoids, see [PMID 15012246]). Carotenoids are C40 isoprenoids which consist of eight isoprene units and can be divided in two major groups: carotene and xanthophylls. Carotenes are linear or cyclized hydrocarbons such as lycopene, α-carotene and β-carotene. Xanthophylls are oxygenated derivatives (epoxy, keto or hydroxyl groups) of carotenes; for example: lutein, zeaxanthin. The carotenoid composition varies from species to species; the concentration and composition of xanthophylls are affected by light intensity and the accumulation of specific carotenoids in fruit and flower chromoplasts is a highly, developmentally regulated process [PMID 12232210, 8485401]. Important carotenoids variations are observed during fruit ripening (for review, see [PMID 10205893]). Higher plant chloroplasts typically accumulate lutein, β-carotene, violaxanthin and neoxanthin in the thylakoid membrane-bound photosystems [PMID 1885603]. β-Carotene is generally found in the reaction center where it plays a critical photoprotective role by quenching triplet chlorophyll and singlet oxygen, and can undergo rapid degradation during photooxidation. Adjacent to the reaction centers, in the core complex proteins, β-carotene and lutein can be found [PMID 1885603, 8444169]. Finally, the surrounding antenna complexes contain xanthophylls (lutein, violaxanthin and neoxanthin) [PMID 1885603, 8444169]. In the chromoplasts of ripening fruits and flower petals, and in the chloroplasts of senescing leaves, the carotenoids are found in membranes or in oil bodies or other structures within the stroma. This pathway: Carotenes are oxygenated in various ways (hydroxylation, epoxydation, de-epoxidation) to form xanthophylls which comprise most of the carotenoid pigments in the thylakoid membranes. Hydroxylations play an important role in the oxygenation of carotenes and are catalyzed by hydroxylases acting specifically onto β or ε rings. It has been postulated that the regulation of ε-cyclase, possibly through control of gene expression, determines xanthophylls composition in leaves and other plant tissues, since its products (δ-carotene) is destined to the α-carotene branch [PMID 10205893]. Zeaxanthin is one of the most common carotenoid alcohols found in nature. It is the pigment that gives corn, saffron, and many other plants their characteristic color. Zeaxanthin breaks down to form picrocrocin and safranal, which are responsible for the taste and aroma of saffron.
